A KEGG organism pathway
Organism: Streptomyces ficellus (Prokaryotes > Bacteria > Actinomycetota > Streptomyces)
Genes are placed on KEGG's reference pathway by orthology. The organism may not use every step.

## Genes
* secD (EIZ62_27655): protein translocase subunit SecD [K03072]
* secD (EIZ62_29610): protein translocase subunit SecD [K12257]
* secF (EIZ62_27660): protein translocase subunit SecF [K03074]
* secE (EIZ62_13160): preprotein translocase subunit SecE [K03073]
* secG (EIZ62_25475): preprotein translocase subunit SecG [K03075]
* secY (EIZ62_12910): preprotein translocase subunit SecY [K03076]
* yajC (EIZ62_27650): preprotein translocase subunit YajC [K03210]
* yidC (EIZ62_16245): membrane protein insertase YidC [K03217]
* EIZ62_21060: YidC/Oxa1 family membrane protein insertase [K03217]
* secA (EIZ62_20380): preprotein translocase subunit SecA [K03070; EC 7.4.2.8]
* ftsY (EIZ62_08465): signal recognition particle-docking protein FtsY [K03110]
* EIZ62_08435: signal recognition particle protein [K03106; EC 3.6.5.4]
* tatA (EIZ62_27085): twin-arginine translocase TatA/TatE family subunit [K03116]
* EIZ62_11065: Sec-independent protein translocase subunit TatB [K03117]
* tatC (EIZ62_27090): twin-arginine translocase subunit TatC [K03118]

Name of this pathway: Bacterial secretion system - Streptomyces ficellus
KEGG pathway sfic03070
Class: Environmental Information Processing > Membrane transport
